A KEGG organism pathway
Organism: Neisseria flavescens (Prokaryotes > Bacteria > Betaproteobacteria > Neisseria)
Genes are placed on KEGG's reference pathway by orthology. The organism may not use every step.

Reaction sequence 1
Step 1: Glycerone phosphate <=> D-Glyceraldehyde 3-phosphate. D-Glyceraldehyde 3-phosphate <=> Glycerone phosphate (R01015, EC 5.3.1.1). Catalysed by triosephosphate isomerase (TIM): FAH67_08455.
Step 2: D-Glyceraldehyde 3-phosphate <=> 3-Phospho-D-glyceroyl phosphate. D-Glyceraldehyde 3-phosphate + Orthophosphate + NAD+ <=> 3-Phospho-D-glyceroyl phosphate + NADH + H+ (R01061, EC 1.2.1.12). Catalysed by glyceraldehyde 3-phosphate dehydrogenase (phosphorylating): gap (FAH67_08335), gap (FAH67_09475).
Step 3: 3-Phospho-D-glyceroyl phosphate <=> 3-Phospho-D-glycerate. ATP + 3-Phospho-D-glycerate <=> ADP + 3-Phospho-D-glyceroyl phosphate (R01512, EC 2.7.2.3). Catalysed by phosphoglycerate kinase: FAH67_09680.
Step 4: 3-Phospho-D-glycerate <=> 2-Phospho-D-glycerate. 2-Phospho-D-glycerate <=> 3-Phospho-D-glycerate (R01518, EC 5.4.2.11). Catalysed by 2,3-bisphosphoglycerate-dependent phosphoglycerate mutase: FAH67_07675.
Step 5: 2-Phospho-D-glycerate <=> Phosphoenolpyruvate. 2-Phospho-D-glycerate <=> Phosphoenolpyruvate + H2O (R00658, EC 4.2.1.11). Catalysed by enolase 1/2/3: FAH67_02670.
Step 6: Phosphoenolpyruvate => Pyruvate. ATP + Pyruvate <=> ADP + Phosphoenolpyruvate (R00200, EC 2.7.1.40). Catalysed by pyruvate kinase: pyk (FAH67_09780).

Reaction sequence 2
Step 1: Pyruvate + Thiamin diphosphate => 2-(alpha-Hydroxyethyl)thiamine diphosphate. Pyruvate + Thiamin diphosphate <=> 2-(alpha-Hydroxyethyl)thiamine diphosphate + CO2 (R00014, EC 1.2.4.1). Catalysed by pyruvate dehydrogenase E1 component: aceE (FAH67_04345).
Step 2: 2-(alpha-Hydroxyethyl)thiamine diphosphate + Enzyme N6-(lipoyl)lysine <=> [Dihydrolipoyllysine-residue acetyltransferase] S-acetyldihydrolipoyllysine + Thiamin diphosphate (R03270, EC 1.2.4.1). Catalysed by pyruvate dehydrogenase E1 component: aceE.
Step 3: [Dihydrolipoyllysine-residue acetyltransferase] S-acetyldihydrolipoyllysine <=> Acetyl-CoA + Enzyme N6-(dihydrolipoyl)lysine. Acetyl-CoA + Enzyme N6-(dihydrolipoyl)lysine <=> CoA + [Dihydrolipoyllysine-residue acetyltransferase] S-acetyldihydrolipoyllysine (R02569, EC 2.3.1.12). Catalysed by pyruvate dehydrogenase E2 component (dihydrolipoyllysine-residue acetyltransferase): aceF (FAH67_04350).
Alternative to steps 1-3: Pyruvate => Acetyl-CoA. Pyruvate + CoA + NAD+ <=> Acetyl-CoA + CO2 + NADH + H+ (R00209, EC 1.2.1.104). Catalysed by pyruvate dehydrogenase E1 component: aceE; dihydrolipoyl dehydrogenase: FAH67_05435, lpdA (FAH67_00995), lpdA (FAH67_04355); pyruvate dehydrogenase E2 component (dihydrolipoyllysine-residue acetyltransferase): aceF.
Step 4: Enzyme N6-(dihydrolipoyl)lysine <=> Enzyme N6-(lipoyl)lysine. Enzyme N6-(dihydrolipoyl)lysine + NAD+ <=> Enzyme N6-(lipoyl)lysine + NADH + H+ (R07618, EC 1.8.1.4). Catalysed by dihydrolipoyl dehydrogenase: FAH67_05435, lpdA.

Reaction sequence 3 (genes listed for only part of it)
Step 1: alpha-D-Glucose => alpha-D-Glucose 6-phosphate. ATP + alpha-D-Glucose <=> ADP + alpha-D-Glucose 6-phosphate (R01786, EC 2.7.1.2). Catalysed by glucokinase: FAH67_01345.
Step 2: alpha-D-Glucose 6-phosphate <=> D-Fructose 6-phosphate (R13199, EC 5.3.1.9). Catalysed by glucose-6-phosphate isomerase: FAH67_07710, FAH67_01355.
Step 3: D-Fructose 6-phosphate => D-Fructose 1,6-bisphosphate. Reaction R00756 or R05805. No gene is listed for this step.
Step 4: D-Fructose 1,6-bisphosphate <=> Glycerone phosphate + D-Glyceraldehyde 3-phosphate (R01068, EC 4.1.2.13). Catalysed by fructose-bisphosphate aldolase, class II: FAH67_00275.
Step 5: Glycerone phosphate <=> D-Glyceraldehyde 3-phosphate. Reaction R01015 (FAH67_08455), as in step 1 of reaction sequence 1.
Step 6: D-Glyceraldehyde 3-phosphate <=> 3-Phospho-D-glyceroyl phosphate. Reaction R01061 (gap), as in step 2 of reaction sequence 1.
Step 7: 3-Phospho-D-glyceroyl phosphate <=> 3-Phospho-D-glycerate. Reaction R01512 (FAH67_09680), as in step 3 of reaction sequence 1.
Step 8: 3-Phospho-D-glycerate <=> 2-Phospho-D-glycerate. Reaction R01518 (FAH67_07675), as in step 4 of reaction sequence 1.
Step 9: 2-Phospho-D-glycerate <=> Phosphoenolpyruvate. Reaction R00658 (FAH67_02670), as in step 5 of reaction sequence 1.
Step 10: Phosphoenolpyruvate => Pyruvate. Reaction R00200 (pyk), as in step 6 of reaction sequence 1.

Further reactions
D-Fructose 1,6-bisphosphate => D-Fructose 6-phosphate. D-Fructose 1,6-bisphosphate + H2O <=> D-Fructose 6-phosphate + Orthophosphate (R00762, EC 3.1.3.11). Catalysed by fructose-1,6-bisphosphatase I: FAH67_05015.
beta-D-Glucose => beta-D-Glucose 6-phosphate. ATP + beta-D-Glucose <=> ADP + beta-D-Glucose 6-phosphate (R01600, EC 2.7.1.2). Catalysed by glucokinase: FAH67_01345.
alpha-D-Glucose 6-phosphate <=> beta-D-Glucose 6-phosphate (R02739, EC 5.1.3.15, 5.3.1.9). Catalysed by glucose-6-phosphate 1-epimerase: FAH67_00900; glucose-6-phosphate isomerase: FAH67_07710, FAH67_01355.
alpha-D-Glucose 6-phosphate <=> beta-D-Fructose 6-phosphate (R02740, EC 5.3.1.9). Catalysed by glucose-6-phosphate isomerase: FAH67_07710, FAH67_01355.
Pyruvate <=> Phosphoenolpyruvate. ATP + Pyruvate + H2O <=> AMP + Phosphoenolpyruvate + Orthophosphate (R00199, EC 2.7.9.2). Catalysed by pyruvate, water dikinase: ppsA (FAH67_05930).
Acetaldehyde <=> Acetate. Acetaldehyde + NAD+ + H2O <=> Acetate + NADH + H+ (R00710, EC 1.2.1.3). Catalysed by aldehyde dehydrogenase (NAD+): FAH67_06180.
Ethanol <=> Acetaldehyde. Ethanol + NAD+ <=> Acetaldehyde + NADH + H+ (R00754, EC 1.1.1.1). Catalysed by acetaldehyde dehydrogenase / alcohol dehydrogenase: adhE (FAH67_08100); alcohol dehydrogenase, propanol-preferring: adhP (FAH67_06175).
D-Glucose 1-phosphate <=> alpha-D-Glucose 6-phosphate (R00959, EC 5.4.2.2). Catalysed by phosphomannomutase / phosphoglucomutase: FAH67_04980.

Name of this pathway: Glycolysis / Gluconeogenesis - Neisseria flavescens
KEGG pathway nfv00010
Class: Metabolism > Carbohydrate metabolism

Modules complete in this genome
Glycolysis, core module involving three-carbon compounds (M00002)
Pyruvate oxidation, pyruvate => acetyl-CoA (M00307)
